EMBL GEMs Corynebacterium auriscanis CIP 106629: Alanine and Aspartate Metabolism
Organism: Corynebacterium auriscanis CIP 106629
3 reactions and 3 genes.
The model file names no subsystems; reactions are grouped by the subsystem or pathway that their identifiers have in BiGG, VMH, KEGG or MetaCyc, so a group may be only a fragment of its pathway.

1. Alanine racemase (ALAR), EC 5.1.1.1
   L-Alanine <-> D-Alanine  (cytosol)
   Genes: CAURIC_RS09115 [WP_052094944_1]

2. L-asparaginase (ASNN), EC 3.5.1.38
   L-Asparagine + H2O -> L-Aspartate + Ammonium  (cytosol)
   Genes: CAURIC_RS04050 [WP_035113395_1]

3. Aspartate transaminase (ASPTA), EC 2.6.1.1
   2-Oxoglutarate + L-Aspartate <-> L-Glutamate + Oxaloacetate  (cytosol)
   Genes: dapC [WP_052095100_1]

Genes: CAURIC_RS09115, CAURIC_RS04050, dapC